MapMan bin: Coenzyme metabolism > phylloquinone biosynthesis
Species: Quercus lobata
Database: MapMan bin assignment (PLAZA 5.0)
Identifier: 7.14
Parent bin: Coenzyme metabolism
Child terms with annotated genes: Coenzyme metabolism > phylloquinone biosynthesis > salvage phytyl-diphosphate biosynthesis (2); Coenzyme metabolism > phylloquinone biosynthesis > isochorismate synthase (ICS) (1); Coenzyme metabolism > phylloquinone biosynthesis > multifunctional phylloquinone biosynthesis protein (PHYLLO) (3); Coenzyme metabolism > phylloquinone biosynthesis > 2-succinylbenzoate:CoA ligase (MenE) (1); Coenzyme metabolism > phylloquinone biosynthesis > 1,4-dihydroxy-2-naphthoyl-CoA synthase (MenB/DHNS) (1); Coenzyme metabolism > phylloquinone biosynthesis > 1,4-dihydroxy-2-naphthoyl-CoA thioesterase (MenH/DHNAT) (3); Coenzyme metabolism > phylloquinone biosynthesis > 1,4-dihydroxy-2-naphtoate-phytyltransferase (MenA/ABC4) (2); Coenzyme metabolism > phylloquinone biosynthesis > 2-phytyl-1,4-naphthoquinone methyltransferase (MenG) (2)

Coenzyme metabolism > phylloquinone biosynthesis > salvage phytyl-diphosphate biosynthesis (2):
QL08p037175, QL08p037250

Coenzyme metabolism > phylloquinone biosynthesis > isochorismate synthase (ICS) (1):
QL10p015682

Coenzyme metabolism > phylloquinone biosynthesis > multifunctional phylloquinone biosynthesis protein (PHYLLO) (3):
QL03p047172, QL03p047161, QL03p047145

Coenzyme metabolism > phylloquinone biosynthesis > 2-succinylbenzoate:CoA ligase (MenE) (1):
- AAE14 (acyl-activating enzyme 14)

Coenzyme metabolism > phylloquinone biosynthesis > 1,4-dihydroxy-2-naphthoyl-CoA synthase (MenB/DHNS) (1):
LOC115992835

Coenzyme metabolism > phylloquinone biosynthesis > 1,4-dihydroxy-2-naphthoyl-CoA thioesterase (MenH/DHNAT) (3):
- DHNAT1 (Thioesterase superfamily protein)
- LOC115949975 (1,4-dihydroxy-2-naphthoyl-CoA thioesterase 1-like)
- LOC115993535 (1,4-dihydroxy-2-naphthoyl-CoA thioesterase 1-like)

Coenzyme metabolism > phylloquinone biosynthesis > 1,4-dihydroxy-2-naphtoate-phytyltransferase (MenA/ABC4) (2):
ABC4, QL11p022738

Coenzyme metabolism > phylloquinone biosynthesis > 2-phytyl-1,4-naphthoquinone methyltransferase (MenG) (2):
- LOC115982511 (2-phytyl-1,4-beta-naphthoquinone methyltransferase, chloroplastic-like)
- QL03p059002
